Organism: Carpinus fangiana
Source: MapMan bin assignment (PLAZA 5.0)

Genes assigned to this bin (8):
Cfa001662 Cfa004041 Cfa007130 Cfa009990 Cfa010055 Cfa017583 Cfa021733 Cfa023563

MapMan bin: Protein homeostasis > ubiquitin-proteasome system > ubiquitin-fold protein deconjugation > ubiquitin deconjugation > OTU deubiquitinase activities > deubiquitinase (OTU6-12)
Identifier: 19.2.3.1.2.5
Parent bin: Protein homeostasis > ubiquitin-proteasome system > ubiquitin-fold protein deconjugation > ubiquitin deconjugation > OTU deubiquitinase activities
